L-proline biosynthesis in Lysobacter spongiicola DSM 21749

Class: Amino-acid biosynthesis. Proteins placed by automatic annotation (unreviewed entries).

Sub-pathway: L-glutamate 5-semialdehyde from L-glutamate
Step 1 of 2: glutamate 5-kinase (EC 2.7.2.11). Genes: proB (SAMN02745674_00850, A0A1T4NPC7)
  L-glutamate + ATP = L-glutamyl 5-phosphate + ADP [RHEA:14877]
Step 2 of 2: glutamate-5-semialdehyde dehydrogenase (EC 1.2.1.41). Genes: proA (SAMN02745674_00849, A0A1T4NPZ1)
  L-glutamate 5-semialdehyde + phosphate + NADP(+) = L-glutamyl 5-phosphate + NADPH + H(+) [RHEA:19541]

Sub-pathway: L-proline from L-glutamate 5-semialdehyde
Step 1 of 1: pyrroline-5-carboxylate reductase (EC 1.5.1.2). Genes: proC (SAMN02745674_02078, A0A1T4RD20)
  L-proline + NAD(+) = (S)-1-pyrroline-5-carboxylate + NADH + 2 H(+) [RHEA:14105]
  L-proline + NADP(+) = (S)-1-pyrroline-5-carboxylate + NADPH + 2 H(+) [RHEA:14109]
